One subsystem of AGORA2 Achromobacter xylosoxidans ERR2221246, a genome-scale metabolic model of Achromobacter xylosoxidans ERR2221246, version 2.01: 3 reactions and 5 genes.

reaction | equation | compartment | EC | gene rule | PMID
NADPH protein-disulfide oxidoreductase | NADP+ + Protein dithiol <-> H+ + NADPH + Protein disulfide | cytosol | - | ERR2221246.contigs.RAST.CDS.2963 | -
Tricarballylate oxidase | Ubiquinone-8 + Tricarballylate -> cis-Aconitate + Ubiquinol-8 | cytosol | - | ERR2221246.contigs.RAST.CDS.2905 and ERR2221246.contigs.RAST.CDS.2906 | -
Peptide-methionine thioredoxin-disulfide S-oxidoreductase | H2O + Peptide-L-methionine + Oxidized thioredoxin <-> Peptide-L-methionine (R)-S-oxide + Reduced thioredoxin | cytosol | - | ERR2221246.contigs.RAST.CDS.4165 or ERR2221246.contigs.RAST.CDS.5998 | -

Subsystem: Others